Peptidoglycan biosynthesis in Pseudomonas batumici

Class: Cell wall biogenesis. Proteins placed by automatic annotation (unreviewed entries).

Member: D-alanine--D-alanine ligase (EC 6.3.2.4). Genes: ddl (UCMB321_4609, A0A0C2E6V0), ddl (UCMB321_4509, A0A0C2HXG3)
  2 D-alanine + ATP = D-alanyl-D-alanine + ADP + phosphate + H(+) [RHEA:11224]
Member: UDP-N-acetylmuramate dehydrogenase (EC 1.3.1.98). Genes: murB (UCMB321_1754, A0A0C2F0B2)
  UDP-N-acetyl-alpha-D-muramate + NADP(+) = UDP-N-acetyl-3-O-(1-carboxyvinyl)-alpha-D-glucosamine + NADPH + H(+) [RHEA:12248]
Member: glutamate racemase (EC 5.1.1.3). Genes: murI (UCMB321_0924, A0A0C2IE98)
  L-glutamate = D-glutamate [RHEA:12813]
Member: UDP-N-acetylmuramoyl-L-alanine--D-glutamate ligase (EC 6.3.2.9). Genes: murD (UCMB321_4513, A0A0C2I4F4)
  UDP-N-acetyl-alpha-D-muramoyl-L-alanine + D-glutamate + ATP = UDP-N-acetyl-alpha-D-muramoyl-L-alanyl-D-glutamate + ADP + phosphate + H(+) [RHEA:16429]
Member: UDP-N-acetylglucosamine 1-carboxyvinyltransferase (EC 2.5.1.7). Genes: murA (UCMB321_0971, A0A0C2IKB5)
  phosphoenolpyruvate + UDP-N-acetyl-alpha-D-glucosamine = UDP-N-acetyl-3-O-(1-carboxyvinyl)-alpha-D-glucosamine + phosphate [RHEA:18681]
Member: UDP-N-acetylmuramate--L-alanine ligase (EC 6.3.2.8). Genes: murC (UCMB321_4510, A0A0C2I9S8)
  UDP-N-acetyl-alpha-D-muramate + L-alanine + ATP = UDP-N-acetyl-alpha-D-muramoyl-L-alanine + ADP + phosphate + H(+) [RHEA:23372]
Member: UDP-N-acetylmuramoyl-L-alanyl-D-glutamate--2,6-diaminopimelate ligase (EC 6.3.2.13). Genes: murE (UCMB321_4516, A0A0C2ETI6)
  UDP-N-acetyl-alpha-D-muramoyl-L-alanyl-D-glutamate + meso-2,6-diaminopimelate + ATP = UDP-N-acetyl-alpha-D-muramoyl-L-alanyl-gamma-D-glutamyl-meso-2,6-diaminopimelate + ADP + phosphate + H(+) [RHEA:23676]
Member: peptidoglycan glycosyltransferase (EC 2.4.99.28). Genes: UCMB321_4372 (A0A0C2E739), ftsW (UCMB321_4512, A0A0C2E7H6), UCMB321_0893 (A0A0C2EH95), UCMB321_0542 (A0A0C2F3X1), mtgA (UCMB321_5159, A0A0C2HUL6), mrdB (UCMB321_4817, A0A0C2I3L2)
  [GlcNAc-(1->4)-Mur2Ac(oyl-L-Ala-gamma-D-Glu-L-Lys-D-Ala-D-Ala)](n)-di-trans,octa-cis-undecaprenyl diphosphate + beta-D-GlcNAc-(1->4)-Mur2Ac(oyl-L-Ala-gamma-D-Glu-L-Lys-D-Ala-D-Ala)-di-trans,octa-cis-undecaprenyl diphosphate = [GlcNAc-(1->4)-Mur2Ac(oyl-L-Ala-gamma-D-Glu-L-Lys-D-Ala-D-Ala)](n+1)-di-trans,octa-cis-undecaprenyl diphosphate + di-trans,octa-cis-undecaprenyl diphosphate + H(+) [RHEA:23708]
Member: UDP-N-acetylmuramoyl-tripeptide--D-alanyl-D-alanine ligase (EC 6.3.2.10). Genes: murF (UCMB321_4515, A0A0C2I9T1)
  D-alanyl-D-alanine + UDP-N-acetyl-alpha-D-muramoyl-L-alanyl-gamma-D-glutamyl-meso-2,6-diaminopimelate + ATP = UDP-N-acetyl-alpha-D-muramoyl-L-alanyl-gamma-D-glutamyl-meso-2,6-diaminopimeloyl-D-alanyl-D-alanine + ADP + phosphate + H(+) [RHEA:28374]
Member: phospho-N-acetylmuramoyl-pentapeptide-transferase (EC 2.7.8.13). Genes: mraY (UCMB321_4514, A0A0C2HXG8)
  UDP-N-acetyl-alpha-D-muramoyl-L-alanyl-gamma-D-glutamyl-meso-2,6-diaminopimeloyl-D-alanyl-D-alanine + di-trans,octa-cis-undecaprenyl phosphate = di-trans,octa-cis-undecaprenyl diphospho-N-acetyl-alpha-D-muramoyl-L-alanyl-D-glutamyl-meso-2,6-diaminopimeloyl-D-alanyl-D-alanine + UMP [RHEA:28386]
Member: undecaprenyldiphospho-muramoylpentapeptide beta-N-acetylglucosaminyltransferase (EC 2.4.1.227). Genes: murG (UCMB321_4511, A0A0C2ETI5)
  di-trans,octa-cis-undecaprenyl diphospho-N-acetyl-alpha-D-muramoyl-L-alanyl-D-glutamyl-meso-2,6-diaminopimeloyl-D-alanyl-D-alanine + UDP-N-acetyl-alpha-D-glucosamine = di-trans,octa-cis-undecaprenyl diphospho-[N-acetyl-alpha-D-glucosaminyl-(1->4)]-N-acetyl-alpha-D-muramoyl-L-alanyl-D-glutamyl-meso-2,6-diaminopimeloyl-D-alanyl-D-alanine + UDP + H(+) [RHEA:31227]
Other members. Genes: ftsI (UCMB321_4517, A0A0C2E7H9), mrdA (UCMB321_2715, A0A0C2ECG1), murJ (UCMB321_4710, A0A0C2ES14), UCMB321_1126 (A0A0C2F2B3), mrdA (UCMB321_4818, A0A0C2HWM4), UCMB321_4814 (A0A0C2I932), UCMB321_1811 (A0A0C2ICD3), UCMB321_2474 (A0A0C2IFR6)
